Pyruvate fermentation to lactate in Amedibacterium intestinale

Class: Fermentation. Proteins placed by automatic annotation (unreviewed entries).

Sub-pathway: (S)-lactate from pyruvate
Step 1 of 1: L-lactate dehydrogenase (EC 1.1.1.27). Genes: ldh2 (Aargi30884_27360, A0A6N4TM54)
  (S)-lactate + NAD(+) = pyruvate + NADH + H(+) [RHEA:23444]
